Clusters of the STRING functional association network
Organism: Pyrobaculum calidifontis JCM 11548

Carbohydrate transmembrane transporter activity, and Carbohydrate transport: PCAL_RS08040, PCAL_RS08560, PCAL_RS08565, PCAL_RS08570, PCAL_RS10240, glcU, PCAL_RS11195, PCAL_RS11200
Starch and sucrose metabolism: malQ, PCAL_RS05490, PCAL_RS05515, PCAL_RS05520, PCAL_RS05530
Galactose metabolic process, and Peptidase S9, prolyl oligopeptidase, catalytic domain: PCAL_RS04125, PCAL_RS04130, PCAL_RS04135, PCAL_RS04140, galT
Mixed, incl. Methyltransferase domain, and Phosphoric diester hydrolase activity: PCAL_RS03800, glcV, PCAL_RS04180, PCAL_RS04185, PCAL_RS04190
Mixed, incl. Toxin, and Carbohydrate phosphatase activity: PCAL_RS07230, PCAL_RS07255, PCAL_RS07260, PCAL_RS07265, vapC
CoA-ligase activity, and Glyoxylate cycle: PCAL_RS00800, PCAL_RS00870, acs, PCAL_RS06475, PCAL_RS08275
Mixed, incl. ABC transporter type 1, transmembrane domain MetI-like, and TOBE domain: PCAL_RS00630, PCAL_RS01160, PCAL_RS01165, PCAL_RS01170, PCAL_RS01300, PCAL_RS01310, PCAL_RS01315, PCAL_RS01320, PCAL_RS01335, PCAL_RS01340, PCAL_RS01345, PCAL_RS01350, PCAL_RS01955, PCAL_RS01960, PCAL_RS01965, PCAL_RS01970, PCAL_RS03485, PCAL_RS06605
Mixed, incl. Bacterial extracellular solute-binding protein, and TOBE domain: PCAL_RS01160, PCAL_RS01165, PCAL_RS01170, PCAL_RS01300, PCAL_RS01310, PCAL_RS01315, PCAL_RS01320, PCAL_RS01335, PCAL_RS01340, PCAL_RS01345, PCAL_RS01350, PCAL_RS03485
Mixed, incl. Bacterial extracellular solute-binding protein, and TOBE domain: PCAL_RS01160, PCAL_RS01165, PCAL_RS01170, PCAL_RS01310, PCAL_RS01315, PCAL_RS01340, PCAL_RS03485
Mixed, incl. TOBE domain, and Bacterial extracellular solute-binding protein: PCAL_RS00630, PCAL_RS01955, PCAL_RS01960, PCAL_RS01965, PCAL_RS01970
Mixed, incl. Biotin metabolism, and Protein dimerization activity: PCAL_RS00035, PCAL_RS00040, PCAL_RS00045, PCAL_RS00060, PCAL_RS00065
Mixed, incl. Queuosine metabolic process, and Type II/IV secretion system protein: PCAL_RS01075, PCAL_RS01090, queC, queF-L, PCAL_RS03435, queE, PCAL_RS05595, PCAL_RS05600, PCAL_RS05645, PCAL_RS06420, tgtA, PCAL_RS11395, PCAL_RS11405, PCAL_RS11410, rimI
Queuosine metabolic process: queC, queF-L, queE, PCAL_RS05645, PCAL_RS06420
Mixed, incl. NatA complex, and Type II/IV secretion system protein: tgtA, PCAL_RS11395, PCAL_RS11405, PCAL_RS11410, rimI
Mixed, incl. Pyruvate/Phosphoenolpyruvate kinase-like domain superfamily, and B12 binding domain: PCAL_RS01675, PCAL_RS01680, ppsA, PCAL_RS01690, ppcA, PCAL_RS07405, PCAL_RS07410
Valine, leucine and isoleucine biosynthesis: PCAL_RS02445, ilvD, cimA, leuC, lysS, leuD, PCAL_RS08495, PCAL_RS08500, ilvA, ilvB, PCAL_RS09270, ilvC, ilvE
Mixed, incl. tRNA-intron endonuclease activity, and Cell motility: endA, PCAL_RS11330, PCAL_RS11335, PCAL_RS11340, PCAL_RS11355, PCAL_RS11360
Branched-chain amino acid biosynthesis: ilvD, leuC, leuD, PCAL_RS08500, ilvC
Mixed, incl. Pyrophosphate hydrolysis-driven proton transmembrane transporter activity, and Polyol metabolic process: PCAL_RS02925, PCAL_RS02930, PCAL_RS02935, PCAL_RS02940, hppA, PCAL_RS02960, atpB, PCAL_RS05190, PCAL_RS05195, PCAL_RS05205, PCAL_RS05210, PCAL_RS05215, PCAL_RS05220, PCAL_RS05225, PCAL_RS05230, PCAL_RS11060, PCAL_RS11065, carS, PCAL_RS11075, atpE, atpA, PCAL_RS11450, PCAL_RS11460, PCAL_RS11465, PCAL_RS11475
Mixed, incl. Polyol metabolic process, and GMP salvage: PCAL_RS02925, PCAL_RS02930, PCAL_RS02935, PCAL_RS02940, hppA, PCAL_RS05190, PCAL_RS05195, PCAL_RS05205, PCAL_RS05210, PCAL_RS05215, PCAL_RS05220, PCAL_RS05225, PCAL_RS05230
Mixed, incl. GMP salvage, and SWIM zinc finger: PCAL_RS05205, PCAL_RS05210, PCAL_RS05220, PCAL_RS05225, PCAL_RS05230
Mixed, incl. Polyol metabolic process, and Transcription regulator PadR, N-terminal: PCAL_RS02925, PCAL_RS02930, PCAL_RS02935, PCAL_RS02940, hppA, PCAL_RS05215
Mixed, incl. Proton motive force-driven ATP synthesis, and Cytidylyltransferase activity: PCAL_RS02960, atpB, PCAL_RS11060, PCAL_RS11065, carS, PCAL_RS11075, atpE, atpA, PCAL_RS11450, PCAL_RS11460, PCAL_RS11465, PCAL_RS11475
Proton motive force-driven ATP synthesis: PCAL_RS02960, atpB, PCAL_RS11075, atpE, atpA, PCAL_RS11460, PCAL_RS11475
Thiamine metabolic process, and Oligosaccharide metabolic process: PCAL_RS00375, PCAL_RS01290, PCAL_RS01295, tenA, PCAL_RS07000
Mostly uncharacterized, incl. FtsX-like permease family, and Iron-sulfur cluster assembly: PCAL_RS00450, PCAL_RS01285, PCAL_RS01330, PCAL_RS02140, PCAL_RS02145, PCAL_RS02150, sufC, sufB, PCAL_RS03285, PCAL_RS03490, PCAL_RS03495, PCAL_RS03500, PCAL_RS03505, PCAL_RS03510, PCAL_RS03515, PCAL_RS03870, PCAL_RS03875, PCAL_RS03880, PCAL_RS03885, PCAL_RS03890, PCAL_RS03895, PCAL_RS05335, PCAL_RS05340, PCAL_RS05345, PCAL_RS05350, PCAL_RS05355, PCAL_RS06330, PCAL_RS06335, PCAL_RS06340, PCAL_RS06345, PCAL_RS07275, PCAL_RS07310, PCAL_RS07315, PCAL_RS07320, PCAL_RS07330, PCAL_RS08680, PCAL_RS08685, PCAL_RS08690, PCAL_RS08695, PCAL_RS08700, PCAL_RS08705, PCAL_RS08710, PCAL_RS08715, PCAL_RS08745
Mixed, incl. Iron-sulfur cluster assembly, and Metal ion transport: PCAL_RS00450, PCAL_RS01330, PCAL_RS02140, PCAL_RS02145, PCAL_RS02150, sufC, sufB, PCAL_RS03285, PCAL_RS03870, PCAL_RS03875, PCAL_RS03880, PCAL_RS03885, PCAL_RS03890, PCAL_RS03895, PCAL_RS06330, PCAL_RS06335, PCAL_RS06340, PCAL_RS06345, PCAL_RS07275, PCAL_RS07310, PCAL_RS07315, PCAL_RS07320, PCAL_RS07330, PCAL_RS08745
Mixed, incl. Metal ion transport, and TRASH domain: PCAL_RS03870, PCAL_RS03875, PCAL_RS03880, PCAL_RS03885, PCAL_RS03890, PCAL_RS03895, PCAL_RS06330, PCAL_RS06335, PCAL_RS06340, PCAL_RS06345, PCAL_RS07275, PCAL_RS07310, PCAL_RS07315, PCAL_RS07320, PCAL_RS07330, PCAL_RS08745
Metal ion transport, and ABC transporter, BtuC-like: PCAL_RS06335, PCAL_RS06340, PCAL_RS06345, PCAL_RS07275, PCAL_RS07315, PCAL_RS07320
Mixed, incl. TRASH domain, and DNA restriction-modification system: PCAL_RS03870, PCAL_RS03875, PCAL_RS03880, PCAL_RS03890, PCAL_RS03895
SUF system FeS cluster assembly, SufBD, and Aminotransferase class-V: PCAL_RS00450, PCAL_RS01330, sufC, sufB, PCAL_RS03285
Mixed, incl. FtsX-like permease family, and MacB, ATP-binding domain: PCAL_RS01285, PCAL_RS03490, PCAL_RS03495, PCAL_RS03500, PCAL_RS03505, PCAL_RS03510, PCAL_RS03515, PCAL_RS05335, PCAL_RS05340, PCAL_RS05345, PCAL_RS05350, PCAL_RS05355, PCAL_RS08680, PCAL_RS08685, PCAL_RS08690, PCAL_RS08695, PCAL_RS08700, PCAL_RS08705, PCAL_RS08710, PCAL_RS08715
Mixed, incl. MacB, ATP-binding domain, and MacB-like periplasmic core domain: PCAL_RS01285, PCAL_RS05335, PCAL_RS05340, PCAL_RS05345, PCAL_RS05350, PCAL_RS05355, PCAL_RS08680, PCAL_RS08685, PCAL_RS08690, PCAL_RS08695, PCAL_RS08700, PCAL_RS08705, PCAL_RS08710, PCAL_RS08715
Mixed, incl. PP-loop family, and Haloacid dehalogenase-like hydrolase: PCAL_RS08695, PCAL_RS08700, PCAL_RS08705, PCAL_RS08710, PCAL_RS08715
Mixed, incl. MacB, ATP-binding domain, and MacB-like periplasmic core domain: PCAL_RS01285, PCAL_RS05335, PCAL_RS05340, PCAL_RS05345, PCAL_RS05350, PCAL_RS05355
Mixed, incl. Winged helix-turn-helix, and FtsX-like permease family: PCAL_RS03490, PCAL_RS03495, PCAL_RS03500, PCAL_RS03505, PCAL_RS03510, PCAL_RS03515
Mixed, incl. Metallo-beta-lactamase, and Peptidase M42: PCAL_RS00820, sfsA, PCAL_RS00830, PCAL_RS00835, PCAL_RS00850, PCAL_RS00855, Pcal_0165, PCAL_RS03295, PCAL_RS04435, PCAL_RS04445, PCAL_RS04465, PCAL_RS04475, PCAL_RS04480, PCAL_RS04630, PCAL_RS04920, PCAL_RS07170, PCAL_RS07175, PCAL_RS07180, PCAL_RS10950
Mixed, incl. Metallo-beta-lactamase, and Peptidase M42: PCAL_RS00820, sfsA, PCAL_RS04435, PCAL_RS04445, PCAL_RS04465, PCAL_RS04475, PCAL_RS04480, PCAL_RS04630, PCAL_RS04920, PCAL_RS07170, PCAL_RS07175, PCAL_RS07180, PCAL_RS10950
Mixed, incl. Peptidase M42, and Aldo/keto reductase, conserved site: PCAL_RS04435, PCAL_RS04445, PCAL_RS04465, PCAL_RS04475, PCAL_RS04480
Mixed, incl. Diphthamide synthase, and Ketone catabolic process: PCAL_RS00830, PCAL_RS00835, PCAL_RS00850, PCAL_RS00855, Pcal_0165
